Glycine and Serine Metabolism in Micromonospora purpureochromogenes DSM 43821
Subsystem of EMBL GEMs Micromonospora purpureochromogenes DSM 43821, a genome-scale metabolic model of Micromonospora purpureochromogenes DSM 43821. It holds 9 reactions and 12 genes.
The model file names no subsystems; reactions are grouped by the subsystem or pathway that their identifiers have in BiGG, VMH, KEGG or MetaCyc, so a group may be only a fragment of its pathway.

1. D-serine dehydrogenase (DSERDHr)
   Nicotinamide adenine dinucleotide phosphate + D-Serine <=> 2-Aminomalonate semialdehyde + H+ + Nicotinamide adenine dinucleotide phosphate - reduced  (cytosol)
   Genes: WP_088960104.1

2. L-serine dehydrogenase (LSERDHr), EC 1.1.1.276
   Nicotinamide adenine dinucleotide phosphate + L-Serine <=> 2-Aminomalonate semialdehyde + H+ + Nicotinamide adenine dinucleotide phosphate - reduced  (cytosol)
   Genes: WP_088960104.1 or WP_088962098.1

3. Glycerate kinase (GLYCK2), EC 2.7.1.31
   ATP + (R)-Glycerate => D-Glycerate 2-phosphate + ADP + H+  (cytosol)
   Genes: WP_088961030.1

4. Phosphoglycerate dehydrogenase (PGCD), EC 1.1.1.95
   3-Phospho-D-glycerate + Nicotinamide adenine dinucleotide => 3-Phosphohydroxypyruvate + H+ + Nicotinamide adenine dinucleotide - reduced  (cytosol)
   Genes: WP_088963574.1

5. Phosphoserine transaminase (PSERT), EC 2.6.1.52
   3-Phosphohydroxypyruvate + L-Glutamate => 2-Oxoglutarate + O-Phospho-L-serine  (cytosol)
   Genes: WP_088964245.1

6. Phosphoserine phosphatase (L-serine) (PSP_L), EC 3.1.3.3
   H2O + O-Phospho-L-serine => Phosphate + L-Serine  (cytosol)
   Genes: WP_088959964.1 or WP_088960135.1

7. Glycine hydroxymethyltransferase, reversible (GHMT2r), EC 2.1.2.1
   L-Serine + 5,6,7,8-Tetrahydrofolate <=> Glycine + H2O + 5,10-Methylenetetrahydrofolate  (cytosol)
   Genes: WP_088960565.1 or WP_088961710.1

8. L-serine deaminase (SERD_L), EC 4.3.1.19
   L-Serine => Ammonium + Pyruvate  (cytosol)
   Genes: WP_088963907.1 or WP_088964235.1

9. L-threonine dehydrogenase (THRD), EC 1.1.1.103
   Nicotinamide adenine dinucleotide + L-Threonine => L-2-Amino-3-oxobutanoate + H+ + Nicotinamide adenine dinucleotide - reduced  (cytosol)
   Genes: WP_088960214.1